Organism: Micromonospora mirobrigensis. Proteins placed by automatic annotation (unreviewed entries).

Sub-pathway: L-homocysteine from S-adenosyl-L-homocysteine
Step 1 of 1: adenosylhomocysteinase (EC 3.13.2.1). Genes: ahcY (GA0070564_101504, A0A1C4UIM6)
  S-adenosyl-L-homocysteine + H2O = L-homocysteine + adenosine [RHEA:21708]

Pathway: L-homocysteine biosynthesis (amino-acid biosynthesis) in Micromonospora mirobrigensis.
